EMBL GEMs Mesoaciditoga lauensis cd 1655R DSM 25116: Glycerophospholipid metabolism
Organism: Mesoaciditoga lauensis cd 1655R DSM 25116
87 reactions and 13 genes.
The model file names no subsystems; reactions are grouped by the subsystem or pathway that their identifiers have in BiGG, VMH, KEGG or MetaCyc, so a group may be only a fragment of its pathway.

- 2-Acyl-sn-glycero-3-phosphoethanolamine (n-C14:0) + ATP + Tetradecanoate (n-C14:0) -> AMP + Phosphatidylethanolamine (ditetradecanoyl, n-C14:0) + Diphosphate in the cytosol. 2-acyl-glycerophospho-ethanolamine acyltransferase (n-C14:0), no gene assigned.
- Dodecanoyl-ACP (n-C12:0ACP) + H+ + Phosphate -> Acyl carrier protein + Dodecanoly-phosphate (n-C12:0) in the cytosol. Acyl-(acyl carrier protein):phosphate acyltransferase (C12:0), encoded by WP_036225533.1.
- Dodecanoly-phosphate (n-C12:0) + Glycerol 3-phosphate -> 1-dodecanoyl-sn-glycerol 3-phosphate + H+ + Phosphate in the cytosol. Acyl-phosphate:glycerol-3-phosphate acyltransferase (C12:0), encoded by WP_036222022.1.
- 1-dodecanoyl-sn-glycerol 3-phosphate + Dodecanoyl-ACP (n-C12:0ACP) -> Acyl carrier protein + 1,2-didodecanoyl-sn-glycerol 3-phosphate in the cytosol. 1-tetradecanoyl-sn-glycerol 3-phosphate O-acyltransferase (n-C12:0) (EC 2.3.1.51), no gene assigned.
- CTP + H+ + 1,2-didodecanoyl-sn-glycerol 3-phosphate -> CDP-1,2-didodecanoylglycerol + Diphosphate in the cytosol. CDP-diacylglycerol synthetase (n-C12:0) (EC 2.7.7.41), encoded by WP_081895136.1.
- CDP-1,2-didodecanoylglycerol + L-Serine -> CMP + H+ + Phosphatidylserine (didodecanoyl, n-C12:0) in the cytosol. Phosphatidylserine syntase (n-C12:0) (EC 2.7.8.8), no gene assigned.
- H+ + Phosphatidylserine (didodecanoyl, n-C12:0) -> CO2 + Phosphatidylethanolamine (didodecanoyl, n-C12:0) in the cytosol. Phosphatidylserine decarboxylase (n-C12:0) (EC 4.1.1.65), no gene assigned.
- H+ + Myristoyl-ACP (n-C14:0ACP) + Phosphate -> Acyl carrier protein + Tetradecanoyl-phosphate (n-C14:0) in the cytosol. Acyl-(acyl carrier protein):phosphate acyltransferase (C14:0), encoded by WP_036225533.1.
- Glycerol 3-phosphate + Tetradecanoyl-phosphate (n-C14:0) -> 1-tetradecanoyl-sn-glycerol 3-phosphate + H+ + Phosphate in the cytosol. Acyl-phosphate:glycerol-3-phosphate acyltransferase (C14:0), encoded by WP_036222022.1.
- 1-tetradecanoyl-sn-glycerol 3-phosphate + Myristoyl-ACP (n-C14:0ACP) -> Acyl carrier protein + 1,2-ditetradecanoyl-sn-glycerol 3-phosphate in the cytosol. 1-tetradecanoyl-sn-glycerol 3-phosphate O-acyltransferase (n-C14:0) (EC 2.3.1.51), no gene assigned.
- CTP + H+ + 1,2-ditetradecanoyl-sn-glycerol 3-phosphate -> CDP-1,2-ditetradecanoylglycerol + Diphosphate in the cytosol. CDP-diacylglycerol synthetase (n-C14:0) (EC 2.7.7.41), encoded by WP_081895136.1.
- CDP-1,2-ditetradecanoylglycerol + Glycerol 3-phosphate -> CMP + H+ + Phosphatidylglycerophosphate (ditetradecanoyl, n-C14:0) in the cytosol. Phosphatidylglycerol synthase (n-C14:0), encoded by WP_036225396.1.
- H2O + Phosphatidylglycerophosphate (ditetradecanoyl, n-C14:0) -> Phosphatidylglycerol (ditetradecanoyl, n-C14:0) + Phosphate in the cytosol. Phosphatidylglycerol phosphate phosphatase (n-C14:0), no gene assigned.
- H+ + Phosphate + Cis-tetradec-7-enoyl-[acyl-carrier protein] (n-C14:1) -> Acyl carrier protein + Tetradecanoyl-phosphate (n-C14:1) in the cytosol. Acyl-(acyl carrier protein):phosphate acyltransferase (C14:1), encoded by WP_036225533.1.
- H2O + Tetradecanoyl-phosphate (n-C14:1) -> 2 H+ + Phosphate + Tetradecenoate (n-C14:1) in the cytosol. Acylphosphatase (C14:1), no gene assigned.
- 2-Acyl-sn-glycero-3-phosphoethanolamine (n-C14:1) + ATP + Tetradecenoate (n-C14:1) -> AMP + Phosphatidylethanolamine (ditetradec-7-enoyl, n-C14:1) + Diphosphate in the cytosol. 2-acyl-glycerophospho-ethanolamine acyltransferase (n-C14:1), no gene assigned.
- H+ + Palmitoyl-ACP (n-C16:0ACP) + Phosphate -> Acyl carrier protein + Hexadecanoyl-phosphate (n-C16:0) in the cytosol. Acyl-(acyl carrier protein):phosphate acyltransferase (C16:0), encoded by WP_036225533.1.
- Glycerol 3-phosphate + Hexadecanoyl-phosphate (n-C16:0) -> 1-hexadecanoyl-sn-glycerol 3-phosphate + H+ + Phosphate in the cytosol. Acyl-phosphate:glycerol-3-phosphate acyltransferase (C16:0), encoded by WP_036222022.1.
- 1-hexadecanoyl-sn-glycerol 3-phosphate + Palmitoyl-ACP (n-C16:0ACP) -> Acyl carrier protein + 1,2-dihexadecanoyl-sn-glycerol 3-phosphate in the cytosol. 1-hexadecanoyl-sn-glycerol 3-phosphate O-acyltransferase (n-C16:0) (EC 2.3.1.51), encoded by WP_036224770.1 or WP_051962817.1.
- CTP + H+ + 1,2-dihexadecanoyl-sn-glycerol 3-phosphate -> CDP-1,2-dihexadecanoylglycerol + Diphosphate in the cytosol. CDP-diacylglycerol synthetase (n-C16:0) (EC 2.7.7.41), encoded by WP_081895081.1 or WP_081895136.1.
- CDP-1,2-dihexadecanoylglycerol + Myo-Inositol -> CMP + H+ + Phosphatidyl 1D myo inositol in the cytosol. CDPPT160, no gene assigned.
- CDP-1,2-dihexadecanoylglycerol + Glycerol 3-phosphate -> CMP + H+ + Phosphatidylglycerophosphate (dihexadecanoyl, n-C16:0) in the cytosol. Phosphatidylglycerol synthase (n-C16:0) (EC 2.7.8.5), encoded by WP_036225396.1.
- CDP-1,2-dihexadecanoylglycerol + L-Serine -> CMP + H+ + Phosphatidylserine (dihexadecanoyl, n-C16:0) in the cytosol. Phosphatidylserine syntase (n-C16:0) (EC 2.7.8.8), no gene assigned.
- H+ + Phosphatidylserine (dihexadecanoyl, n-C16:0) -> CO2 + Phosphatidylethanolamine (dihexadecanoyl, n-C16:0) in the cytosol. Phosphatidylserine decarboxylase (n-C16:0) (EC 4.1.1.65), no gene assigned.
- H+ + Cis-hexadec-9-enoyl-[acyl-carrier protein] (n-C16:1) + Phosphate -> Acyl carrier protein + Hexadecanoyl-phosphate (n-C16:1) in the cytosol. Acyl-(acyl carrier protein):phosphate acyltransferase (C16:1), encoded by WP_036225533.1.
- Glycerol 3-phosphate + Hexadecanoyl-phosphate (n-C16:1) -> 1-hexadec-9-enoyl-sn-glycerol 3-phosphate + H+ + Phosphate in the cytosol. Acyl-phosphate:glycerol-3-phosphate acyltransferase (C16:1), encoded by WP_036222022.1.
- 1-hexadec-9-enoyl-sn-glycerol 3-phosphate + Cis-hexadec-9-enoyl-[acyl-carrier protein] (n-C16:1) -> Acyl carrier protein + 1,2-dihexadec-9-enoyl-sn-glycerol 3-phosphate in the cytosol. 1-hexadec-7-enoyl-sn-glycerol 3-phosphate O-acyltransferase (n-C16:1) (EC 2.3.1.51), encoded by WP_051962817.1.
- CTP + H+ + 1,2-dihexadec-9-enoyl-sn-glycerol 3-phosphate -> CDP-1,2-dihexadec-9-enoylglycerol + Diphosphate in the cytosol. CDP-diacylglycerol synthetase (n-C16:1) (EC 2.7.7.41), encoded by WP_081895136.1.
- CDP-1,2-dihexadec-9-enoylglycerol + Glycerol 3-phosphate -> CMP + H+ + Phosphatidylglycerophosphate (dihexadec-9-enoyl, n-C16:1) in the cytosol. Phosphatidylglycerol synthase (n-C16:1) (EC 2.7.8.5), encoded by WP_036225396.1.
- H2O + Phosphatidylglycerophosphate (dihexadec-9-enoyl, n-C16:1) -> Phosphatidylglycerol (dihexadec-9-enoyl, n-C16:1) + Phosphate in the cytosol. Phosphatidylglycerol phosphate phosphatase (n-C16:1) (EC 3.1.3.27), no gene assigned.
- CDP-1,2-dihexadec-9-enoylglycerol + L-Serine -> CMP + H+ + Phosphatidylserine (dihexadec-9-enoyl, n-C16:1) in the cytosol. Phosphatidylserine syntase (n-C16:1) (EC 2.7.8.8), no gene assigned.
- H+ + Phosphatidylserine (dihexadec-9-enoyl, n-C16:1) -> CO2 + Phosphatidylethanolamine (dihexadec-9enoyl, n-C16:1) in the cytosol. Phosphatidylserine decarboxylase (n-C16:1) (EC 4.1.1.65), no gene assigned.
- H+ + Octadecanoyl-ACP (n-C18:0ACP) + Phosphate -> Acyl carrier protein + Octadecanoyl-phosphate (n-C18:0) in the cytosol. Acyl-(acyl carrier protein):phosphate acyltransferase (C18:0), encoded by WP_036225533.1.
- Glycerol 3-phosphate + Octadecanoyl-phosphate (n-C18:0) -> 1-octadecanoyl-sn-glycerol 3-phosphate + H+ + Phosphate in the cytosol. Acyl-phosphate:glycerol-3-phosphate acyltransferase (C18:0), encoded by WP_036222022.1.
- 1-octadecanoyl-sn-glycerol 3-phosphate + Octadecanoyl-ACP (n-C18:0ACP) -> Acyl carrier protein + 1,2-dioctadecanoyl-sn-glycerol 3-phosphate in the cytosol. 1-octadecanoyl-sn-glycerol 3-phosphate O-acyltransferase (n-C18:0) (EC 2.3.1.51), encoded by WP_051962817.1.
- CTP + H+ + 1,2-dioctadecanoyl-sn-glycerol 3-phosphate -> CDP-1,2-dioctadecanoylglycerol + Diphosphate in the cytosol. CDP-diacylglycerol synthetase (n-C18:0) (EC 2.7.7.41), encoded by WP_081895136.1.
- CDP-1,2-dioctadecanoylglycerol + Glycerol 3-phosphate -> CMP + H+ + Phosphatidylglycerophosphate (dioctadecanoyl, n-C18:0) in the cytosol. Phosphatidylglycerol synthase (n-C18:0) (EC 2.7.8.5), encoded by WP_036225396.1.
- CDP-1,2-dioctadecanoylglycerol + L-Serine -> CMP + H+ + Phosphatidylserine (dioctadecanoyl, n-C18:0) in the cytosol. Phosphatidylserine syntase (n-C18:0) (EC 2.7.8.8), no gene assigned.
- H+ + Phosphatidylserine (dioctadecanoyl, n-C18:0) -> CO2 + Phosphatidylethanolamine (dioctadecanoyl, n-C18:0) in the cytosol. Phosphatidylserine decarboxylase (n-C18:0) (EC 4.1.1.65), no gene assigned.
- H+ + Cis-octadec-11-enoyl-[acyl-carrier protein] (n-C18:1) + Phosphate -> Acyl carrier protein + Octadecanoyl-phosphate (n-C18:1) in the cytosol. Acyl-(acyl carrier protein):phosphate acyltransferase (C18:1), encoded by WP_036225533.1.
- Glycerol 3-phosphate + Octadecanoyl-phosphate (n-C18:1) -> 1-octadec-11-enoyl-sn-glycerol 3-phosphate + H+ + Phosphate in the cytosol. Acyl-phosphate:glycerol-3-phosphate acyltransferase (C18:1), encoded by WP_036222022.1.
- 1-octadec-11-enoyl-sn-glycerol 3-phosphate + Cis-octadec-11-enoyl-[acyl-carrier protein] (n-C18:1) -> Acyl carrier protein + 1,2-dioctadec-11-enoyl-sn-glycerol 3-phosphate in the cytosol. 1-octadec-7-enoyl-sn-glycerol 3-phosphate O-acyltransferase (n-C18:1) (EC 2.3.1.51), encoded by WP_051962817.1.
- CTP + H+ + 1,2-dioctadec-11-enoyl-sn-glycerol 3-phosphate -> CDP-1,2-dioctadec-11-enoylglycerol + Diphosphate in the cytosol. CDP-diacylglycerol synthetase (n-C18:1) (EC 2.7.7.41), encoded by WP_081895136.1.
- CDP-1,2-dioctadec-11-enoylglycerol + Glycerol 3-phosphate -> CMP + H+ + Phosphatidylglycerophosphate (dioctadec-11-enoyl, n-C18:1) in the cytosol. Phosphatidylglycerol synthase (n-C18:1) (EC 2.7.8.5), encoded by WP_036225396.1.
- 1,2-Diacyl-sn-glycerol (dihexadecanoyl, n-C16:0) + ATP -> ADP + H+ + 1,2-dihexadecanoyl-sn-glycerol 3-phosphate in the cytosol. Diacylglycerol kinase (n-C16:0) (EC 2.7.1.107), encoded by WP_051962591.1.
- 1,2-Diacyl-sn-glycerol (dioctadecanoyl, n-C18:0) + ATP -> ADP + H+ + 1,2-dioctadecanoyl-sn-glycerol 3-phosphate in the cytosol. Diacylglycerol kinase (n-C18:0), encoded by WP_051962591.1.
- Sn-Glycero-3-phosphocholine + H2O -> Choline + Glycerol 3-phosphate + H+ in the cytosol. Glycerophosphodiester phosphodiesterase (Glycerophosphocholine) (EC 3.1.4.46), encoded by WP_036223321.1 or WP_051962501.1.
- Dodecanoyl-ACP (n-C12:0ACP) + Glycerol 3-phosphate -> 1-dodecanoyl-sn-glycerol 3-phosphate + Acyl carrier protein in the cytosol. Glycerol-3-phosphate acyltransferase (C12:0) (EC 2.3.1.15), encoded by WP_036225533.1.
- Glycerol 3-phosphate + Myristoyl-ACP (n-C14:0ACP) -> 1-tetradecanoyl-sn-glycerol 3-phosphate + Acyl carrier protein in the cytosol. Glycerol-3-phosphate acyltransferase (C14:0) (EC 2.3.1.15), encoded by WP_036225533.1.
- Glycerol 3-phosphate + Palmitoyl-ACP (n-C16:0ACP) -> 1-hexadecanoyl-sn-glycerol 3-phosphate + Acyl carrier protein in the cytosol. Glycerol-3-phosphate acyltransferase (C16:0) (EC 2.3.1.15), encoded by WP_036225533.1.
- Glycerol 3-phosphate + Cis-hexadec-9-enoyl-[acyl-carrier protein] (n-C16:1) -> 1-hexadec-9-enoyl-sn-glycerol 3-phosphate + Acyl carrier protein in the cytosol. Glycerol-3-phosphate acyltransferase (C16:1) (EC 2.3.1.15), encoded by WP_036225533.1.
- Glycerol 3-phosphate + Octadecanoyl-ACP (n-C18:0ACP) -> 1-octadecanoyl-sn-glycerol 3-phosphate + Acyl carrier protein in the cytosol. Glycerol-3-phosphate acyltransferase (C18:0) (EC 2.3.1.15), encoded by WP_036225533.1.
- Glycerol 3-phosphate + Cis-octadec-11-enoyl-[acyl-carrier protein] (n-C18:1) -> 1-octadec-11-enoyl-sn-glycerol 3-phosphate + Acyl carrier protein in the cytosol. Glycerol-3-phosphate acyltransferase (C18:1) (EC 2.3.1.15), encoded by WP_036225533.1.
- Glycerol 3-phosphate + Nicotinamide adenine dinucleotide <-> Dihydroxyacetone phosphate + H+ + Nicotinamide adenine dinucleotide - reduced in the cytosol. Glycerol-3-phosphate dehydrogenase (NAD) (EC 1.1.1.94), encoded by WP_036221881.1 or WP_036225843.1.
- 2-Acyl-sn-glycero-3-phosphoethanolamine (n-C16:0) + H2O -> Sn-Glycero-3-phosphoethanolamine + H+ + Hexadecanoate (n-C16:0) in the cytosol. Lysophospholipase L2 (2-acylglycerophosphoethanolamine, n-C16:0) (EC 3.1.1.5), encoded by WP_051962945.1.
- Sn-Glycero-3-phosphoethanolamine + H2O -> Ethanolamine + Glycerol 3-phosphate + H+ in the cytosol. Glycerophosphodiester phosphodiesterase (Glycerophosphoethanolamine) (EC 3.1.4.46), encoded by WP_036223321.1 or WP_051962501.1.
- 2-Acyl-sn-glycero-3-phosphoglycerol (n-C16:0) + ATP + Hexadecanoate (n-C16:0) -> AMP + Phosphatidylglycerol (dihexadecanoyl, n-C16:0) + Diphosphate in the cytosol. 2-acyl-glycerophospho-glycerol acyltransferase (n-C16:0), no gene assigned.
- 2-Acyl-sn-glycero-3-phosphoethanolamine (n-C16:1) + H2O -> Sn-Glycero-3-phosphoethanolamine + H+ + Hexadecenoate (n-C16:1) in the cytosol. Lysophospholipase L2 (2-acylglycerophosphoethanolamine, n-C16:1), no gene assigned.
- 2-Acyl-sn-glycero-3-phosphoethanolamine (n-C18:0) + H2O -> Sn-Glycero-3-phosphoethanolamine + H+ + Octadecanoate (n-C18:0) in the cytosol. Lysophospholipase L2 (2-acylglycerophosphoethanolamine, n-C18:0) (EC 3.1.1.5), encoded by WP_051962945.1.
- 2-Acyl-sn-glycero-3-phosphoglycerol (n-C18:0) + ATP + Octadecanoate (n-C18:0) -> AMP + Phosphatidylglycerol (dioctadecanoyl, n-C18:0) + Diphosphate in the cytosol. 2-acyl-glycerophospho-glycerol acyltransferase (n-C18:0), no gene assigned.
- 2-Acyl-sn-glycero-3-phosphoglycerol (n-C16:0) + H2O -> Glycerophosphoglycerol + H+ + Hexadecanoate (n-C16:0) in the cytosol. Lysophospholipase L2 (2-acylglycerophosphoglycerol, n-C16:0), no gene assigned.
- Glycerophosphoglycerol + H2O -> Glycerol + Glycerol 3-phosphate + H+ in the cytosol. Glycerophosphodiester phosphodiesterase (Glycerophosphoglycerol) (EC 3.1.4.46), encoded by WP_036223321.1.
- 2-Acyl-sn-glycero-3-phosphoglycerol (n-C16:1) + H2O -> Glycerophosphoglycerol + H+ + Hexadecenoate (n-C16:1) in the cytosol. Lysophospholipase L2 (2-acylglycerophosphoglycerol, n-C16:1), no gene assigned.
- 2-Acyl-sn-glycero-3-phosphoglycerol (n-C18:0) + H2O -> Glycerophosphoglycerol + H+ + Octadecanoate (n-C18:0) in the cytosol. Lysophospholipase L2 (2-acylglycerophosphoglycerol, n-C18:0), no gene assigned.
- 2-Acyl-sn-glycero-3-phosphoglycerol (n-C18:1) + H2O -> Glycerophosphoglycerol + H+ + Octadecenoate (n-C18:1) in the cytosol. Lysophospholipase L2 (2-acylglycerophosphoglycerol, n-C18:1), no gene assigned.
- H2O + Phosphatidylglycerophosphate (ditetradecanoyl, n-C14:0) -> Phosphatidylglycerol (ditetradecanoyl, n-C14:0) + Phosphate in the periplasm. Phosphatidylglycerol phosphate phosphatase (periplasm, n-C14:0), no gene assigned.
- H2O + Phosphatidylglycerol (ditetradecanoyl, n-C14:0) -> 1-Acyl-sn-glycero-3-phosphoglycerol (n-C14:0) + H+ + Tetradecanoate (n-C14:0) in the periplasm. Phospholipase A2 (phosphatidylglycerol, n-C14:0) (periplasm), no gene assigned.
- 1-Acyl-sn-glycero-3-phosphoglycerol (n-C14:0) + H2O -> Glycerophosphoglycerol + H+ + Tetradecanoate (n-C14:0) in the periplasm. Lysophospholipase L1 (2-acylglycerophosphoglycerol, n-C14:0) (periplasm), no gene assigned.
- H2O + Phosphatidylglycerophosphate (dihexadecanoyl, n-C16:0) -> Phosphatidylglycerol (dihexadecanoyl, n-C16:0) + Phosphate in the periplasm. Phosphatidylglycerol phosphate phosphatase (periplasm, n-C16:0) (EC 3.1.3.27), no gene assigned.
- H2O + Phosphatidylglycerol (dihexadecanoyl, n-C16:0) -> 2-Acyl-sn-glycero-3-phosphoglycerol (n-C16:0) + H+ + Hexadecanoate (n-C16:0) in the periplasm. Phospholipase A1 (phosphatidylglycerol, n-C16:0) (periplasm), no gene assigned.
- H2O + Phosphatidylglycerophosphate (dioctadecanoyl, n-C18:0) -> Phosphatidylglycerol (dioctadecanoyl, n-C18:0) + Phosphate in the periplasm. Phosphatidylglycerol phosphate phosphatase (periplasm, n-C18:0) (EC 3.1.3.27), no gene assigned.
- 2 Phosphatidylglycerol (dioctadecanoyl, n-C18:0) <-> Cardiolipin (tetraoctadecanoyl, n-C18:0) + Glycerol in the periplasm. Cardiolipin synthase (periplasmic, n-C18:0), no gene assigned.
- Cardiolipin (tetraoctadecanoyl, n-C18:0) + H2O -> H+ + 1,2-dioctadecanoyl-sn-glycerol 3-phosphate + Phosphatidylglycerol (dioctadecanoyl, n-C18:0) in the periplasm. Cardiolipin hydrolase (periplasm, n-C18:0), no gene assigned.
- H2O + 1,2-dioctadecanoyl-sn-glycerol 3-phosphate -> 1,2-Diacyl-sn-glycerol (dioctadecanoyl, n-C18:0) + Phosphate in the periplasm. Phosphatidate phosphatase (periplasmic, n-C18:0), no gene assigned.
- H2O + Phosphatidylglycerol (dioctadecanoyl, n-C18:0) -> 2-Acyl-sn-glycero-3-phosphoglycerol (n-C18:0) + H+ + Octadecanoate (n-C18:0) in the periplasm. Phospholipase A1 (phosphatidylglycerol, n-C18:0) (periplasm), no gene assigned.
- H2O + Phosphatidylglycerophosphate (dioctadec-11-enoyl, n-C18:1) -> Phosphatidylglycerol (dioctadec-11-enoyl, n-C18:1) + Phosphate in the periplasm. Phosphatidylglycerol phosphate phosphatase (periplasm, n-C18:1) (EC 3.1.3.27), no gene assigned.
- H2O + Phosphatidylglycerol (dioctadec-11-enoyl, n-C18:1) -> 2-Acyl-sn-glycero-3-phosphoglycerol (n-C18:1) + H+ + Octadecenoate (n-C18:1) in the periplasm. Phospholipase A1 (phosphatidylglycerol, n-C18:1) (periplasm), no gene assigned.
- H2O + Phosphatidylethanolamine (ditetradecanoyl, n-C14:0) -> 2-Acyl-sn-glycero-3-phosphoethanolamine (n-C14:0) + H+ + Tetradecanoate (n-C14:0) in the periplasm. Phospholipase A1 (phosphatidylethanolamine, n-C14:0) (periplasm), no gene assigned.
- H2O + Phosphatidylethanolamine (ditetradec-7-enoyl, n-C14:1) -> 2-Acyl-sn-glycero-3-phosphoethanolamine (n-C14:1) + H+ + Tetradecenoate (n-C14:1) in the periplasm. Phospholipase A1 (phosphatidylethanolamine, n-C14:1) (periplasm), no gene assigned.
- H2O + Phosphatidylethanolamine (dihexadecanoyl, n-C16:0) -> 2-Acyl-sn-glycero-3-phosphoethanolamine (n-C16:0) + H+ + Hexadecanoate (n-C16:0) in the periplasm. Phospholipase A1 (phosphatidylethanolamine, n-C16:0) (periplasm) (EC 3.1.1.32), no gene assigned.
- H2O + Phosphatidylethanolamine (dihexadec-9enoyl, n-C16:1) -> 2-Acyl-sn-glycero-3-phosphoethanolamine (n-C16:1) + H+ + Hexadecenoate (n-C16:1) in the periplasm. Phospholipase A1 (phosphatidylethanolamine, n-C16:1) (periplasm), no gene assigned.
- H2O + Phosphatidylethanolamine (dioctadecanoyl, n-C18:0) -> 2-Acyl-sn-glycero-3-phosphoethanolamine (n-C18:0) + H+ + Octadecanoate (n-C18:0) in the periplasm. Phospholipase A1 (phosphatidylethanolamine, n-C18:0) (periplasm) (EC 3.1.1.32), no gene assigned.
- H2O + Phosphatidylglycerol (dihexadec-9-enoyl, n-C16:1) -> 2-Acyl-sn-glycero-3-phosphoglycerol (n-C16:1) + H+ + Hexadecenoate (n-C16:1) in the periplasm. Phospholipase A1 (phosphatidylglycerol, n-C16:1) (periplasm), no gene assigned.
- H2O + 1,2-didodecanoyl-sn-glycerol 3-phosphate -> 1-dodecanoyl-sn-glycerol 3-phosphate + Dodecanoate (n-C12:0) + H+ in the periplasm. Phospholipase A2 (phosphatidate, n-C12:0) (periplasm) (EC 3.1.1.4), no gene assigned.
- 1-dodecanoyl-sn-glycerol 3-phosphate + H2O -> Dodecanoate (n-C12:0) + Glycerol 3-phosphate + H+ in the periplasm. Lysophospholipase L1 (2-acylglycerophosphotidate, n-C12:0) (periplasm) (EC 3.1.1.5), no gene assigned.
- H2O + Phosphatidylethanolamine (didodecanoyl, n-C12:0) -> 1-Acyl-sn-glycero-3-phosphoethanolamine (n-C12:0) + Dodecanoate (n-C12:0) + H+ in the periplasm. Phospholipase A2 (phosphatidylethanolamine, n-C12:0) (periplasm), no gene assigned.
- 1-Acyl-sn-glycero-3-phosphoethanolamine (n-C12:0) + H2O -> Dodecanoate (n-C12:0) + Sn-Glycero-3-phosphoethanolamine + H+ in the periplasm. Lysophospholipase L1 (2-acylglycerophosphoethanolamine, n-C12:0) (periplasm), no gene assigned.

Genes: WP_036225533.1, WP_036224770.1, WP_051962817.1, WP_036222022.1, WP_051962591.1, WP_081895136.1, WP_081895081.1, WP_036221881.1, WP_036225843.1, WP_036223321.1, WP_051962501.1, WP_051962945.1, WP_036225396.1